Glycerol degradation via glycerol kinase pathway in Allostigmatella aurantiaca

Class: Polyol metabolism. Proteins placed by automatic annotation (unreviewed entries).

Sub-pathway: sn-glycerol 3-phosphate from glycerol
Step 1 of 1: glycerol kinase (EC 2.7.1.30). Genes: glpK (SAMN05444354_105169, A0A1H7P3L8)
  glycerol + ATP = sn-glycerol 3-phosphate + ADP + H(+) [RHEA:21644]
